A KEGG organism pathway
Organism: Helicobacter bilis (Prokaryotes > Bacteria > Campylobacterota > Helicobacter)
Derived from the reference map by orthology, which does not show that the pathway is active here.

Genes:
- XJ32_04395: flagellar hook-basal body protein FliE [K02408]
- XJ32_09035: flagellar M-ring protein FliF [K02409]
- XJ32_09030: flagellar motor switch protein FliG [K02410]
- fliH (XJ32_09025): flagellar assembly protein H [K02411]
- XJ32_10045: ATP synthase [K02412; EC 7.4.2.8]
- XJ32_05955: hypothetical protein [K02414]
- XJ32_08345: hypothetical protein [K02415]
- XJ32_08350: hypothetical protein [K02415]
- XJ32_05350: flagellar motor switch protein FliM [K02416]
- XJ32_05345: flagellar motor switch protein FliN [K02417]
- XJ32_00030: flagellar motor switch protein [K02417]
- XJ32_00125: flagellar biosynthesis protein flip [K02419]
- XJ32_05060: flagellar biosynthesis protein FliQ [K02420]
- XJ32_03485: flagellar biosynthesis protein FliR [K02421]
- flhA (XJ32_02160): flagellar biosynthesis protein FlhA [K02400]
- XJ32_06815: flagellar biosynthesis protein FlhB [K02401]
- XJ32_06065: flagella basal body P-ring formation protein FlgA [K02386]
- XJ32_04385: flagellar basal body rod protein FlgB [K02387]
- XJ32_04390: flagellar basal body rod protein FlgC [K02388]
- XJ32_09730: flagellar basal body rod modification protein [K02389]
- flgE (XJ32_04075): flagellar hook protein FlgE [K02390]
- XJ32_05110: flagellar hook-basal body protein [K02390]
- XJ32_05315: flagellar basal body rod protein FlgG [K02391]
- flgG (XJ32_00685): flagellar basal body rod protein FlgG [K02392]
- XJ32_07525: flagellar L-ring protein FlgH [K02393]
- XJ32_08230: flagellar P-ring protein FlgI [K02394]
- XJ32_06060: hypothetical protein [K02395]
- flgK (XJ32_05640): flagellar hook protein FlgK [K02396]
- flgL (XJ32_00255): flagellar hook protein FlgL [K02397]
- XJ32_04615: hypothetical protein [K09860]
- XJ32_06000: flagellin B [K02406]
- XJ32_05405: flagellin B [K02406]
- XJ32_04695: flagellin B [K02406]
- XJ32_05265: flagellar capping protein [K02407]
- XJ32_05260: flagellar biosynthesis protein FliS [K02422]
- XJ32_10645: flagellar motor protein MotA [K02556]
- motB (XJ32_10640): flagellar motor protein MotB [K02557]
- XJ32_01080: RNA polymerase sigma factor RpoD [K03086]
- XJ32_05320: RNA polymerase sigma54 factor [K03092]
- XJ32_05355: RNA polymerase sigma 70 [K02405]

The pathway described above: Flagellar assembly - Helicobacter bilis
KEGG pathway hbl02040
Class: Cellular Processes > Cell motility
